Carbohydrate-active enzymes of one genome, by CAZy family (locus or protein name [GenBank protein]).
Glycoside Hydrolases (GH) in 17 proteins; GlycosylTransferases (GT) in 25 proteins; Carbohydrate Esterases (CE) in 5 proteins; Carbohydrate-Binding Modules (CBM) in 3 proteins

GH3
  CpPA07_1988 (NagA) [ATQ66270.1]
GH13
  CpPA07_0882 (GlgE) [ATQ65190.1]
  CpPA07_0046 (MalL) [ATQ64376.1]
GH15
  CpPA07_2089 [ATQ66369.1]
GH25
  CpPA07_0066 [ATQ64396.1]
GH32
  CpPA07_0807 (ScrB) [ATQ65116.1]
GH33
  CpPA07_0394 (NanH) [ATQ64714.1]
GH76
  CpPA07_1914 [ATQ66203.1]
GH77
  CpPA07_1586 (MalQ) [ATQ65883.1]
GH183
  CpPA07_0193 [ATQ64518.1]
GHnc
  CpPA07_0611 (RpfA) [ATQ64925.1]
  CpPA07_0701 (RpfB) [ATQ65014.1]
  CpPA07_0733 (LpqU) [ATQ65043.1]
  CpPA07_0633 [ATQ64947.1]
GT2
  CpPA07_0111 (Glft1) [ATQ64440.1]
  CpPA07_0519 (WbbL) [ATQ64836.1]
  CpPA07_2015 (Glft2) [ATQ66297.1]
  CpPA07_1050 (Ppm1) [ATQ65354.1]
GT4
  CpPA07_0809 (GlgA) [ATQ65117.1]
  CpPA07_1462 (PimB) [ATQ65761.1]
  CpPA07_1221 (PimA) [ATQ65525.1]
  CpPA07_0260 (MshA) [ATQ64585.1]
  CpPA07_1994 [ATQ66276.1]
GT20
  CpPA07_1803 (OtsA) [ATQ66093.1]
GT28
  CpPA07_1438 (MurG) [ATQ65737.1]
GT35
  CpPA07_1389 (GlgP) [ATQ65688.1]
GT39
  CpPA07_0693 [ATQ65006.1]
GT51
  CpPA07_0202 (Pbpb1) [ATQ64527.1]
  CpPA07_2097 (Pbp1A) [ATQ66377.1]
GT53
  CpPA07_0102 (EmbC) [ATQ64431.1]
GT81
  CpPA07_0803 [ATQ65112.1]
GT85
  CpPA07_0103 (AftA) [ATQ64432.1]
GT87
  CpPA07_2010 [ATQ66292.1]
  CpPA07_1870 [ATQ66159.1]
  CpPA07_2060 [ATQ66340.1]
GT89
  CpPA07_2012 [ATQ66294.1]
GT119
  CpPA07_1439 (Ftsw1) [ATQ65738.1]
  CpPA07_0035 (FtsW) [ATQ64365.1]
GTnc
  CpPA07_1230 [ATQ65534.1]
CE1
  CpPA07_2009 (CmtC) [ATQ66291.1]
  CpPA07_2011 (CmtB) [ATQ66293.1]
CE9
  CpPA07_2121 (Naga1) [ATQ66401.1]
CE14
  CpPA07_0790 (MshB) [ATQ65100.1]
  CpPA07_0744 (McA) [ATQ65054.1]
CBM48+GH13
  CpPA07_1409 (Glgx2) [ATQ65708.1]
  CpPA07_0881 (GlgB) [ATQ65189.1]
  CpPA07_0724 (PulA) [ATQ65035.1]

Name of this entry: Corynebacterium pseudotuberculosis PA07.